MapMan bin: Cellular respiration > tricarboxylic acid cycle > succinate dehydrogenase complex > components > component SDH8
Species: Ananas comosus
Database: MapMan bin assignment (PLAZA 5.0)
Identifier: 2.3.6.1.8
Parent bin: Cellular respiration > tricarboxylic acid cycle > succinate dehydrogenase complex > components

Genes assigned to this bin (1):
- Aco013117
